One subsystem of AGORA2 Gordonia terrae NBRC 100016, a genome-scale metabolic model of Gordonia terrae NBRC 100016, version 2.01: 9 reactions and 11 genes.
Reactions are grouped by the subsystem they have in other AGORA2 strains.

reaction | equation | compartment | EC | gene rule | PMID
Hexosaminidase | N,N-diacetylchitobiose + H2O ⇌ 2 N-acetyl-D-glucosamine | cytoplasm | 3.2.1.52 | g.241256.CDS.4164 | -
N-acetylmannosamine 6-phosphate epimerase | N-acetyl-D-mannosamine 6-phosphate(2-) ⇌ N-acetyl-D-glucosamine 6-phosphate(2-) | cytoplasm | 5.1.3.9 | g.241256.CDS.77 or g.241256.CDS.995 or g.241256.CDS.1555 | -
Glutamine-Fructose-6-Phosphate Transaminase | D-Fructose 6-phosphate + L-glutamine → D-Glucosamine 6-phosphate + L-glutamate | cytoplasm | 2.6.1.16 | 1089454.3.703.peg | -
UDP-N-Acetylglucosamine Diphosphorylase | N-Acetyl-D-glucosamine 1-phosphate + H+ + UTP → Diphosphate + UDP-N-acetyl-alpha-D-glucosamine(2-) | cytoplasm | 2.7.7.23 | 1089454.3.4014_5_4.peg | -
UDP-N-acetylglucosamine 2-epimerase | UDP-N-acetyl-alpha-D-glucosamine(2-) ⇌ UDP-N-acetyl-D-mannosamine | cytoplasm | 5.1.3.14 | - | -
beta-1,4-N-acetylmannosaminyltransferase | UDP-N-acetyl-D-mannosamine + Undecaprenyl diphospho N-acetyl-glucosamine ⇌ N-Acetyl-beta-D-mannosaminyl-1,4-N-acetyl-D- glucosaminyldiphosphoundecaprenol + H+ + UDP | cytoplasm | 2.4.1.187 | - | -
UDP-N-Acetylglucosamine 4-Epimerase | UDP-N-acetyl-alpha-D-glucosamine(2-) ⇌ UDP-N-acetyl-D-galactosamine(2-) | cytoplasm | 5.1.3.7 | g.241256.CDS.1977 or g.241256.CDS.2228 or g.241256.CDS.3710 | -
UDP-N-acetylglucosamine 1-carboxyvinyltransferase (EC 2.5.1.7) | Phosphoenolpyruvate + UDP-N-acetyl-alpha-D-glucosamine(2-) ⇌ phosphate + UDP-N-acetyl-3-O-(1-carboxyvinyl)-D-glucosamine | cytoplasm | 2.5.1.7 | g.241256.CDS.2954 | -
UDPgalactopyranose mutase | UDP-D-galactose(2-) → UDP-D-galacto-1,4-furanose | cytoplasm | 5.4.99.9 | g.241256.CDS.2863 | -

Subsystem: Aminosugar metabolism